Organism: Hoeflea sp. IMCC20628, genome GCF_001011155.1 (Alphaproteobacteria); 8 of 12 orthologous groups of one pathway present.

- ribA, GTP cyclohydrolase II (COG0807; EC 3.5.4.25): IMCC20628_RS13875 (WP_047030707.1, 366 aa)
- ArfB, 2-amino-5-formylamino-6-ribosylaminopyrimidin-4-one 5'-monophosphate deformylase (COG1402; EC 3.5.1.102): IMCC20628_RS01555 (WP_280949436.1, 266 aa), IMCC20628_RS09645 (WP_047030038.1, 264 aa)
- RibD1, Diaminohydroxyphosphoribosylaminopyrimidine deaminase (COG0117; EC 3.5.4.26): IMCC20628_RS11755 (WP_156174490.1, 367 aa)
- RibD2, 5-amino-6-(5-phosphoribosylamino)uracil reductase (COG1985; EC 1.1.1.193): IMCC20628_RS11755 (WP_156174490.1, 367 aa)
- RibB, 3,4-dihydroxy-2-butanone 4-phosphate synthase (COG0108; EC 4.1.99.12): IMCC20628_RS13875 (WP_047030707.1, 366 aa)
- RibE, 6,7-dimethyl-8-ribityllumazine synthase (COG0054; EC 2.5.1.78): IMCC20628_RS11735 (WP_047030372.1, 151 aa), IMCC20628_RS16120 (WP_047031063.1, 157 aa)
- RibC, Riboflavin synthase (COG0307; EC 2.5.1.9): IMCC20628_RS11750 (WP_047030374.1, 204 aa)
- RibF1, FAD synthase (COG0196; EC 2.7.7.2): IMCC20628_RS14965 (WP_047030886.1, 329 aa)
Not found in this genome: gch3 (COG2429), RibCA (COG1731), RifK (COG1339), RibL (COG0615)

Pathway or system: Riboflavin/FAD biosynthesis.
